Organism: Rhodobacter sphaeroides 2.4.1
Source: GCF_000012905Cyc 28.1 (computationally predicted pathway/genome database)

Reactions in order:
1. H+ + phosphoenolpyruvate + ADP => pyruvate + ATP (EC 2.7.1.40)
   enzyme: pyruvate kinase, encoded by RSP_1848, pykA (RSP_1766)
2. pyruvate + coenzyme A => formate + acetyl-CoA (EC 2.3.1.54)
   no enzyme is linked to this step in the database
3. phosphoenolpyruvate + hydrogen carbonate => phosphate + oxaloacetate (EC 4.1.1.31)
   no enzyme is linked to this step in the database
4. acetyl-CoA + H2O + oxaloacetate => citrate + coenzyme A + H+ (EC 2.3.3.16, 2.3.3.1)
   enzyme: citrate synthase, encoded by gltA (RSP_1994)
   follows step 2
5. citrate <=> cis-aconitate + H2O (EC 4.2.1.3)
   enzyme: aconitate hydratase, encoded by RSP_1806
6. cis-aconitate + H2O <=> D-threo-isocitrate (EC 4.2.1.3)
   enzyme: aconitate hydratase, encoded by RSP_1806
7. D-threo-isocitrate + NADP+ <=> 2-oxoglutarate + CO2 + NADPH (EC 1.1.1.42)
   enzyme: isocitrate dehydrogenase (NADP), encoded by icd (RSP_1559), RSP_0446
8. oxaloacetate + NADH + H+ <=> (S)-malate + NAD+ (EC 1.1.1.37)
   enzyme: malate dehydrogenase (NAD), encoded by mdh (RSP_0968)
   follows step 3
9. (S)-malate => fumarate + H2O (EC 4.2.1.2)
   enzyme: fumarase, class II, encoded by fumC (RSP_2138)
   enzyme: fumarase alpha subunit, encoded by ttdA (RSP_3146)
10. a menaquinol + fumarate [in] => a menaquinone + succinate [in] (EC 1.3.5.4)
   enzyme: putative succinate dehydrogenase/fumarate reductase, flavoprotein subunit, encoded by sdhA (RSP_3147)
11. acetyl-CoA + NADH + H+ <=> acetaldehyde + coenzyme A + NAD+ (EC 1.2.1.10)
   no enzyme is linked to this step in the database
   follows step 2
12. acetaldehyde + NADH + H+ <=> ethanol + NAD+ (EC 1.1.1.1)
   enzyme: alcohol dehydrogenase, zinc-containing, encoded by RSP_3537
   enzyme: Alcohol dehydrogenase class III, encoded by adhI (RSP_2576)
   enzyme: Putative Glutathione-dependent formaldehyde dehydrogenase, encoded by fdh (RSP_3104)
   enzyme: Zinc-containing alcohol dehydrogenase, encoded by adh (RSP_1824)
   enzyme: Putative Zinc-containing alcohol dehydrogenase, encoded by RSP_2799
13. phosphate + acetyl-CoA <=> acetyl phosphate + coenzyme A (EC 2.3.1.8)
   enzyme: phosphate acetyltransferase, encoded by RSP_1593, RSP_1217, RSP_1255
   enzyme: phosphotransacetylase, encoded by pta (RSP_4009)
   follows step 2
14. ADP + acetyl phosphate => ATP + acetate (EC 2.7.2.15, 2.7.2.1)
   enzyme: putative acetate kinase (acetokinase), encoded by RSP_1254
15. H+ + formate => CO2 + H2
   enzyme: formate hydrogenlyase complex, encoded by fdsA (RSP_1080); evidence: computational, PMID 15189570
   follows step 2
16. pyruvate + NADH + H+ => (R)-lactate + NAD+ (EC 1.1.1.28)
   enzyme: D-lactate dehydrogenase, encoded by RSP_0407
   follows step 1

Genes (22): RSP_1848, pykA, gltA, RSP_1806, icd, RSP_0446, mdh, fumC, ttdA, sdhA, RSP_3537, adhI, fdh, adh, RSP_2799, RSP_1593, RSP_1217, RSP_1255, pta, RSP_1254, fdsA, RSP_0407

The pathway described above is: mixed acid fermentation

Identifier: FERMENTATION-PWY
Synonyms: fermentation
Pathway class: Fermentation to Short-Chain Fatty Acids; Pyruvate Fermentation to Ethanol
Evidence: computational
